Translation factors in Thermaerobacter marianensis DSM 12885

Genome GCF_000184705.1 (Clostridia); 10 of 21 orthologous groups present.

- TufA, Translation elongation factor EF-Tu, a GTPase (COG0050): TMAR_RS11565 (WP_013496683.1, 395 aa)
- Pth, Peptidyl-tRNA hydrolase (COG0193; EC 3.1.1.29): TMAR_RS00560 (WP_013494529.1, 220 aa)
  an N-acyl-L-alpha-aminoacyl-tRNA + H2O = an N-acyl-L-amino acid + a tRNA + H(+)
- PrfA, Protein chain release factor RF1 (COG0216): TMAR_RS00895 (WP_013494585.1, 381 aa)
- Efp, Translation elongation factor P (EF-P)/translation initiation factor 5A (eIF-5A) (COG0231): TMAR_RS06045 (WP_013495604.1, 186 aa)
- Tsf, Translation elongation factor EF-Ts (COG0264): TMAR_RS05135 (WP_013495422.1, 198 aa)
- InfC, Translation initiation factor IF-3 (COG0290): TMAR_RS04245 (WP_013495246.1, 196 aa)
- InfA, Translation initiation factor IF-1 (COG0361): TMAR_RS11365 (WP_006902860.1, 74 aa)
- FusA, Translation elongation factor EF-G, a GTPase (COG0480): TMAR_RS11495 (WP_013496670.1, 698 aa)
- InfB, Translation initiation factor IF-2, a GTPase (COG0532): TMAR_RS05210 (WP_242822466.1, 849 aa)
- SelB, Selenocysteine-specific translation elongation factor SelB (COG3276): TMAR_RS06370 (WP_013495669.1, 673 aa)
Not found in this genome: SUI1 (COG0023), SUI2 (COG1093), GCD2 (COG1184), PrfB (COG1186), eRF1 (COG1503), GCD7 (COG1601), TIF6 (COG1976), EFB1 (COG2092), PrfC (COG4108), TEF1 (COG5256), GCD11 (COG5257)
